# DNA damage response > nucleotide excision repair (NER) > global genome nucleotide excision repair (GG-NER)

Organism: Chenopodium quinoa
Source: MapMan bin assignment (PLAZA 5.0)

DNA damage response > nucleotide excision repair (NER) > global genome nucleotide excision repair (GG-NER) > multifunctional centrin (CEN1/2) (2):
- AUR62000553
- AUR62006905

DNA damage response > nucleotide excision repair (NER) > global genome nucleotide excision repair (GG-NER) > DNA repair protein (XPC) (2):
AUR62017915, LOC110682014

DNA damage response > nucleotide excision repair (NER) > global genome nucleotide excision repair (GG-NER) > UV-damaged DNA-binding protein (UV-DDB) heterodimer (4):
LOC110683452, LOC110685431, LOC110688270, LOC110692623

Identifier: 14.6.1
Parent bin: DNA damage response > nucleotide excision repair (NER)
Child terms with annotated genes: DNA damage response > nucleotide excision repair (NER) > global genome nucleotide excision repair (GG-NER) > multifunctional centrin (CEN1/2) (2); DNA damage response > nucleotide excision repair (NER) > global genome nucleotide excision repair (GG-NER) > DNA repair protein (XPC) (2); DNA damage response > nucleotide excision repair (NER) > global genome nucleotide excision repair (GG-NER) > UV-damaged DNA-binding protein (UV-DDB) heterodimer (4)
